# Cationic antimicrobial peptide (CAMP) resistance - Carnobacterium inhibens
KEGG pathway caw01503
Organism: Carnobacterium inhibens (Prokaryotes > Bacteria > Bacilli > Carnobacterium)
Derived from the reference map by orthology, which does not show that the pathway is active here.
Class: Human Diseases > Drug resistance: antimicrobial

Cationic antimicrobial peptides (CAMPs) play an important role in host defense against microbial infection and are key components of the innate immune response. These are found among all classes of life ranging from prokaryotes to humans. In addition to the natural peptides, thousands of synthetic variants have been produced. CAMPs weaken the integrity of the bacterial inner and outer membranes and subsequently kill bacterial cells. On the other hand, bacteria have developed a number of mechanisms against CAMPs. These resistance mechanisms include decreased affinity to CAMPs by substitution of anionic cell surface constituents with cationic molecules; biosynthesis and crosslinking of cell envelope components; external trapping mechanisms that bind or neutralize the CAMPs by direct secretion of proteins, or the release of CAMPs binding molecules from the host cell surface; membrane efflux pumps; and production of peptidases.

## Genes
* Q783_05180: N-acetylmuramoyl-L-alanine amidase [K01448; EC 3.5.1.28]
* Q783_00150: serine protease [K04771; EC 3.4.21.107]
* Q783_05735: peptidylprolyl isomerase [K03767; EC 5.2.1.8]
